Staphylococcus pasteuri JS7
===========================

Carbohydrate-active enzymes of this genome, by CAZy family (locus or protein name [GenBank protein]).
Taxonomy ID: 45972
Lineage: cellular organisms; Bacteria; Bacillati; Bacillota; Bacilli; Caryophanales; Staphylococcaceae; Staphylococcus
Glycoside Hydrolases (GH) in 15 proteins; GlycosylTransferases (GT) in 26 proteins; Carbohydrate Esterases (CE) in 2 proteins; Carbohydrate-Binding Modules (CBM) in 4 proteins

GH1
  BJG87_01275 [ATH61723.1]
  BJG87_03285 [ATH62091.1]
GH2
  BJG87_11805 [ATH63605.1]
GH3
  BJG87_11850 [ATH63614.1]
GH13
  BJG87_12540 [ATH63830.1]
  BJG87_11290 [ATH63512.1]
GH20
  BJG87_00300 [ATH61551.1]
GH25
  BJG87_11610 [ATH63569.1]
GH32
  BJG87_04025 [ATH62214.1]
GH73
  BJG87_02770 [ATH61996.1]
  BJG87_04975 [ATH62358.1]
  BJG87_01085 [ATH61689.1]
  BJG87_08350 [ATH62980.1]
GH170
  BJG87_02725 [ATH61988.1]
GHnc
  BJG87_03760 [ATH62171.1]
GT2
  BJG87_00295 [ATH61550.1]
  BJG87_12485 [ATH63820.1]
  BJG87_10310 [ATH63347.1]
  BJG87_01835 (fragment) [ATH61823.1]
  BJG87_01525 [ATH63659.1]
  BJG87_09995 [ATH63287.1]
GT4
  BJG87_12190 [ATH63767.1]
  BJG87_01845 [ATH61825.1]
  BJG87_02435 [ATH61935.1]
  BJG87_10705 [ATH63425.1]
  BJG87_00580 [ATH61600.1]
  BJG87_06415 [ATH62623.1]
  BJG87_11345 [ATH63522.1]
  BJG87_11505 [ATH63551.1]
  BJG87_00990 [ATH61670.1]
  BJG87_00995 [ATH61671.1]
GT8
  BJG87_00575 [ATH61599.1]
  BJG87_12185 [ATH63766.1]
GT26
  BJG87_10330 [ATH63351.1]
GT28
  BJG87_08505 [ATH63009.1]
  BJG87_06580 [ATH62652.1]
GT51
  BJG87_04475 [ATH62300.1]
  BJG87_05185 [ATH62398.1]
  BJG87_06455 [ATH62630.1]
GT119
  BJG87_03810 [ATH62179.1]
  BJG87_08050 [ATH62927.1]
CE4
  BJG87_00285 [ATH61548.1]
CE9
  BJG87_10010 [ATH63726.1]
CBM50
  BJG87_09755 [ATH63243.1]
  BJG87_06315 [ATH62605.1]
CBM50+CBM50
  BJG87_10190 [ATH63324.1]
CBM50+CBM50+CBM50
  BJG87_11350 [ATH63523.1]